Organism: Bartonella grahamii as4aup. Proteins placed by automatic annotation (unreviewed entries).

Member: phosphatidylglycerol--prolipoprotein diacylglyceryl transferase (EC 2.5.1.145). Genes: lgt (Bgr_05420, C6ACF0)
  L-cysteinyl-[prolipoprotein] + a 1,2-diacyl-sn-glycero-3-phospho-(1'-sn-glycerol) = an S-1,2-diacyl-sn-glyceryl-L-cysteinyl-[prolipoprotein] + sn-glycerol 1-phosphate + H(+) [RHEA:56712]

Pathway: lipoprotein biosynthesis (diacylglyceryl transfer) (protein modification) in Bartonella grahamii as4aup.
